# Endocytosis - Cyprinus carpio (common carp) (part 2 of 2)
KEGG pathway ccar04144
Organism: Cyprinus carpio (common carp) (Eukaryotes > Animals > Fishes > Cypriniformes)
Genes are placed on KEGG's reference pathway by orthology. The organism may not use every step.

## Genes
* sh3gl1b (109053271): endophilin-A2-like isoform X1 [K11247]
* 109053277: endophilin-A2-like isoform X1 [K11247]
* 109060843: endophilin-A3-like [K11247]
* sh3gl1a (109062684): endophilin-A2-like [K11247]
* 109066246: endophilin-A1-like [K11247]
* 109091551: endophilin-A1-like [K11247]
* sh3gl2a (109103135): endophilin-A1-like [K11247]
* sh3gl2b (109105642): SH3 domain containing GRB2 like 2b, endophilin A1 [K11247]
* 109108593: endophilin-A2-like [K11247]
* 122135586: endophilin-A3-like isoform X1 [K11247]
* 109055150: endophilin-B1-like isoform X1 [K11248]
* 109079329: endophilin-B1-like [K11248]
* 109082705: endophilin-B1-like isoform X1 [K11248]
* sh3glb1a (109108705): endophilin-B1-like isoform X1 [K11248]
* 109110662: endophilin-B1-like isoform X1 [K11248]
* 109048494: LOW QUALITY PROTEIN: AP-2 complex subunit alpha-2-like [K11824]
* ap2a1 (109058724): AP-2 complex subunit alpha-1 isoform X1 [K11824]
* 109045313: AP-1 complex subunit beta-1 [K11825]
* 109060218: LOW QUALITY PROTEIN: AP-1 complex subunit beta-1-like [K11825]
* 109061944: AP-2 complex subunit mu-like [K11826]
* 109065083: AP-2 complex subunit mu-A-like [K11826]
* 109098878: AP-2 complex subunit mu-A-like [K11826]
* ap2m1b (109100869): AP-2 complex subunit mu-B isoform X1 [K11826]
* ap2m1a (109101855): AP-2 complex subunit mu-A isoform X1 [K11826]
* 109105395: AP-2 complex subunit mu-B-like [K11826]
* 109046775: AP-2 complex subunit sigma [K11827]
* ap2s1 (109046777): LOW QUALITY PROTEIN: AP-2 complex subunit sigma-like [K11827]
* 109044928: LOW QUALITY PROTEIN: ubiquitin carboxyl-terminal hydrolase 8-like [K11839; EC 3.4.19.12]
* usp8 (109064159): ubiquitin carboxyl-terminal hydrolase 8-like isoform X1 [K11839; EC 3.4.19.12]
* stambpb (109055731): STAM-binding protein-like A [K11866; EC 3.4.19.12]
* 109065601: LOW QUALITY PROTEIN: STAM-binding protein-like A [K11866; EC 3.4.19.12]
* 109097813: LOW QUALITY PROTEIN: STAM-binding protein-like A [K11866; EC 3.4.19.12]
* 109047965: E3 ubiquitin-protein ligase NRDP1-like isoform X1 [K11981; EC 2.3.2.27]
* 109071569: E3 ubiquitin-protein ligase NRDP1-like [K11981; EC 2.3.2.27]
* 109100928: LOW QUALITY PROTEIN: E3 ubiquitin-protein ligase NRDP1-like [K11981; EC 2.3.2.27]
* 109078172: hepatocyte growth factor-regulated tyrosine kinase substrate-like [K12182]
* hgs (109081789): LOW QUALITY PROTEIN: hepatocyte growth factor-regulated tyrosine kinase substrate-like [K12182]
* 109055370: tumor susceptibility gene 101 protein-like [K12183]
* 109062364: tumor susceptibility gene 101 protein-like isoform X1 [K12183]
* 109062370: LOW QUALITY PROTEIN: tumor susceptibility gene 101 protein-like [K12183]
* tsg101b (109062823): tumor susceptibility gene 101 protein [K12183]
* 109085163: tumor susceptibility gene 101 protein-like [K12183]
* 109110999: vacuolar protein sorting-associated protein 28 homolog [K12184]
* vps28 (109111115): vacuolar protein sorting-associated protein 28 homolog [K12184]
* 109046243: vacuolar protein sorting-associated protein 37C-like [K12185]
* 109070888: vacuolar protein sorting-associated protein 37A-like [K12185]
* 109073671: vacuolar protein sorting-associated protein 37B-like [K12185]
* 109080109: vacuolar protein sorting-associated protein 37D-like [K12185]
* 109081256: vacuolar protein sorting-associated protein 37D-like [K12185]
* vps37bb (109090401): VPS37B subunit of ESCRT-I b [K12185]
* 109090585: vacuolar protein sorting-associated protein 37B-like [K12185]
* vps37a (109092888): vacuolar protein sorting-associated protein 37A [K12185]
* 109097444: vacuolar protein sorting-associated protein 37B-like [K12185]
* vps37c (109098905): LOW QUALITY PROTEIN: vacuolar protein sorting-associated protein 37C-like [K12185]
* 109108563: vacuolar protein sorting-associated protein 37D-like [K12185]
* 122139863: vacuolar protein sorting-associated protein 37B-like [K12185]
* 109048740: LOW QUALITY PROTEIN: multivesicular body subunit 12B-like [K12186]
* 109084361: multivesicular body subunit 12A-like isoform X1 [K12186]
* mvb12a (109084378): multivesicular body subunit 12A isoform X1 [K12186]
* 109093240: multivesicular body subunit 12B-like [K12186]
* mvb12bb (109099120): multivesicular body subunit 12B-like [K12186]
* snf8 (109100116): vacuolar-sorting protein SNF8 isoform X1 [K12188]
* 109110349: vacuolar-sorting protein SNF8-like isoform X1 [K12188]
* vps25 (109098551): vacuolar protein-sorting-associated protein 25 [K12189]
* 109084171: LOW QUALITY PROTEIN: vacuolar protein-sorting-associated protein 36-like [K12190]
* vps36 (109097973): vacuolar protein-sorting-associated protein 36 [K12190]
* 109058427: LOW QUALITY PROTEIN: charged multivesicular body protein 2a-like [K12191]
* chmp2a (109058431): charged multivesicular body protein 2a [K12191]
* 109074944: charged multivesicular body protein 2b-like [K12192]
* chmp2ba (109092339): charged multivesicular body protein 2b isoform X1 [K12192]
* 109094305: charged multivesicular body protein 2b [K12192]
* 109094333: charged multivesicular body protein 2b-like [K12192]
* chmp2bb (122133988): charged multivesicular body protein 2b [K12192]
* 109107216: charged multivesicular body protein 3-like [K12193]
* chmp3 (109107223): charged multivesicular body protein 3 [K12193]
* 109047902: charged multivesicular body protein 4c [K12194, K24782]
* 109082306: tubulin beta chain isoform X1 [K12194]
* chmp4ba (109091590): charged multivesicular body protein 4b [K12194]
* 109105995: charged multivesicular body protein 4c-like [K12194, K24782]
* 109067939: charged multivesicular body protein 6-like [K12195]
* 109079784: LOW QUALITY PROTEIN: charged multivesicular body protein 6-like [K12195]
* 109094381: charged multivesicular body protein 6-like [K12195]
* chmp6b (109113647): charged multivesicular body protein 6 isoform X1 [K12195]
* 109046990: vacuolar protein sorting-associated protein 4B-like [K12196]
* 109050381: vacuolar protein sorting-associated protein 4B isoform X1 [K12196]
* vps4b (109050384): LOW QUALITY PROTEIN: vacuolar protein sorting-associated protein 4B [K12196]
* 109065805: vacuolar protein sorting-associated protein 4A [K12196]
* 109096442: LOW QUALITY PROTEIN: vacuolar protein sorting-associated protein 4A-like [K12196]
* vps4a (109096444): vacuolar protein sorting-associated protein 4A [K12196]
* 109099375: vacuolar protein sorting-associated protein 4B-like [K12196]
* chmp1b (109061905): charged multivesicular body protein 1b [K12197]
* 109070585: charged multivesicular body protein 1a [K12197]
* 109074943: charged multivesicular body protein 1a-like [K12197]
* chmp1a (122135650): LOW QUALITY PROTEIN: charged multivesicular body protein 1a [K12197]
* 122137426: charged multivesicular body protein 1b-like [K12197]
* chmp5b (109058222): charged multivesicular body protein 5 [K12198]
* 109077636: charged multivesicular body protein 5-like [K12198]
* 109099733: charged multivesicular body protein 5-like [K12198]
* vta1 (109064248): vacuolar protein sorting-associated protein VTA1 homolog [K12199]
* 109064252: vacuolar protein sorting-associated protein VTA1 homolog [K12199]
* 122133939: vacuolar protein sorting-associated protein VTA1 homolog [K12199]
* 109067437: programmed cell death 6-interacting protein-like isoform X1 [K12200]
* 109070175: LOW QUALITY PROTEIN: programmed cell death 6-interacting protein-like [K12200]
* 109090723: EH domain-containing protein 2-like [K12469]
* 109092347: EH domain-containing protein 2-like isoform X1 [K12469]
* ehd2b (109092350): LOW QUALITY PROTEIN: EH domain-containing protein 2-like [K12469]
* 109062124: glutamate receptor ionotropic, NMDA 3A-like [K12470]
* sh3kbp1 (109069747): SH3 domain-containing kinase-binding protein 1 isoform X1 [K12470]
* 109055296: LOW QUALITY PROTEIN: epsin-1-like [K12471]
* 109063030: epsin-2-like isoform X1 [K12471]
* 109063701: epsin-3-like [K12471]
* 109071256: epsin-3-like [K12471]
* epn3a (109078759): epsin-3-like [K12471]
* 109104901: epsin-3-like [K12471]
* 109105831: LOW QUALITY PROTEIN: epsin-1-like [K12471]
* 109108408: leucine-rich repeat extensin-like protein 5 [K12471]
* 109108717: epsin-2-like [K12471]
* 109108720: LOW QUALITY PROTEIN: epsin-2-like [K12471]
* epn1b (109111224): epsin-1-like [K12471]
* eps15l1a (109047763): LOW QUALITY PROTEIN: epidermal growth factor receptor substrate 15-like 1 [K12472]
* eps15l1 (109047766): epidermal growth factor receptor substrate 15-like 1 isoform X1 [K12472]
* 109074221: epidermal growth factor receptor substrate 15-like 1 isoform X1 [K12472]
* 109090028: epidermal growth factor receptor substrate 15-like [K12472]
* 109091384: LOW QUALITY PROTEIN: epidermal growth factor receptor substrate 15-like [K12472]
* eps15 (122138233): epidermal growth factor receptor substrate 15 isoform X1 [K12472]
* 109059190: low-density lipoprotein receptor-like isoform X1 [K12473]
* 109059958: LOW QUALITY PROTEIN: low-density lipoprotein receptor-like [K12473]
* 109063875: LOW QUALITY PROTEIN: low-density lipoprotein receptor-like [K12473]
* 109091286: low-density lipoprotein receptor-like [K12473]
* 109054221: uncharacterized protein LOC109054221 [K12474]
* 109066013: PTB domain-containing engulfment adapter protein 1-like [K12474]
* 109066014: low density lipoprotein receptor adapter protein 1-A-like [K12474]
* ldlrap1a (109082332): low density lipoprotein receptor adapter protein 1-A-like isoform X1 [K12474]
* 109085628: low density lipoprotein receptor adapter protein 1-B-like isoform X1 [K12474]
* 109087727: low density lipoprotein receptor adapter protein 1-like [K12474]
* 109098248: low density lipoprotein receptor adapter protein 1-B-like [K12474]
* 109100503: low density lipoprotein receptor adapter protein 1-A-like [K12474]
* 109074063: disabled homolog 2-like isoform X1 [K12475]
* 109080695: disabled homolog 2-like [K12475]
* 109086786: disabled homolog 2-like [K12475]
* 109086807: disabled homolog 2-like isoform X1 [K12475]
* 109053748: EH domain-containing protein 3-like [K12476]
* ehd3 (109053752): EH domain-containing protein 3 [K12476]
* ehd4 (109071137): EH domain-containing protein 4-like isoform X1 [K12477]
* 109094750: EH domain-containing protein 4-like [K12477]
* 109051783: LOW QUALITY PROTEIN: early endosome antigen 1-like [K12478]
* eea1 (109061922): early endosome antigen 1 isoform X1 [K12478]
* 109059923: vacuolar protein sorting-associated protein 45-like [K12479]
* vps45 (109107131): vacuolar protein sorting-associated protein 45 [K12479]
* 109071480: LOW QUALITY PROTEIN: rab GTPase-binding effector protein 1-like [K12480]
* 109096428: rab GTPase-binding effector protein 1-like [K12480]
* 109060446: rabenosyn-5-like [K12481]
* rbsn (109078406): rabenosyn-5-like isoform X1 [K12481]
* 122144363: rabenosyn-5-like [K12481]
* rufy2 (109046760): LOW QUALITY PROTEIN: RUN and FYVE domain-containing protein 2-like [K12482]
* 109055380: RUN and FYVE domain-containing protein 1-like [K12482]
* rufy1 (109056902): RUN and FYVE domain-containing protein 1 [K12482]
* 109082160: RUN and FYVE domain-containing protein 2-like isoform X1 [K12482]
* 109102214: RUN and FYVE domain-containing protein 1-like isoform X1 [K12482]
* 109079404: EH domain-containing protein 1-like [K12483]
* ehd1b (109097955): EH domain-containing protein 1-like [K12483]
* 109097980: EH domain-containing protein 1-like [K12483]
* 109101542: EH domain-containing protein 1-like [K12483]
* 109078800: rab11 family-interacting protein 2-like [K12484]
* 109079457: LOW QUALITY PROTEIN: uncharacterized protein LOC109079457 [K12484]
* 109081682: uncharacterized protein LOC109081682 isoform X1 [K12484]
* 109087637: rab11 family-interacting protein 2-like [K12484]
* 109089982: rab11 family-interacting protein 1-like [K12484]
* 109095654: rab11 family-interacting protein 1-like [K12484]
* 109098146: rab11 family-interacting protein 1-like isoform X1 [K12484]
* rab11fip2 (109100865): rab11 family-interacting protein 2-like [K12484]
* rab11fip5b (109101537): uncharacterized protein LOC109101537 isoform X1 [K12484]
* 109103086: rab11 family-interacting protein 1-like isoform X1 [K12484]
* 109110990: uncharacterized protein LOC109110990 [K12484]
* 109113461: LOW QUALITY PROTEIN: calponin homology domain-containing protein DDB_G0272472-like [K12484]
* 109049169: rab11 family-interacting protein 3-like isoform X1 [K12485]
* rab11fip4a (109050010): rab11 family-interacting protein 4A [K12485]
* 109085646: rab11 family-interacting protein 4A-like [K12485]
* 109088781: LOW QUALITY PROTEIN: rab11 family-interacting protein 4B-like [K12485]
* rab11fip4b (109089501): LOW QUALITY PROTEIN: rab11 family-interacting protein 4B [K12485]
* 109092323: rab11 family-interacting protein 4B isoform X1 [K12485]
* rab11fip3 (109095260): rab11 family-interacting protein 3-like isoform X1 [K12485]
* 109089793: LOW QUALITY PROTEIN: stromal membrane-associated protein 1-like [K12486]
* smap2 (109111177): stromal membrane-associated protein 2-like [K12486]
* 109111497: LOW QUALITY PROTEIN: stromal membrane-associated protein 2-like [K12486]
* 109112431: stromal membrane-associated protein 1-like [K12486]
* 109082314: ARF GTPase-activating protein GIT2-like [K12487]
* 109089954: ARF GTPase-activating protein GIT2-like isoform X1 [K12487]
* 109089999: ARF GTPase-activating protein GIT2-like [K12487]
* git2b (109097701): LOW QUALITY PROTEIN: ARF GTPase-activating protein GIT2b [K12487]
* 109098139: ARF GTPase-activating protein GIT2-like isoform X1 [K12487]
* 109059894: arf-GAP with SH3 domain, ANK repeat and PH domain-containing protein 2-like isoform X1 [K12488]
* 109062209: arf-GAP with SH3 domain, ANK repeat and PH domain-containing protein 1-like isoform X1 [K12488]
* 109064981: arf-GAP with SH3 domain, ANK repeat and PH domain-containing protein 1-like [K12488]
* asap1b (109067854): LOW QUALITY PROTEIN: arf-GAP with SH3 domain, ANK repeat and PH domain-containing protein 1 [K12488]
* 109067964: arf-GAP with SH3 domain, ANK repeat and PH domain-containing protein 1-like [K12488]
* 109091228: arf-GAP with SH3 domain, ANK repeat and PH domain-containing protein 1-like [K12488]
* unm_sa1614 (109098843): arf-GAP with SH3 domain, ANK repeat and PH domain-containing protein 2 isoform X1 [K12488]
* 109102651: arf-GAP with SH3 domain, ANK repeat and PH domain-containing protein 2-like [K12488]
* asap2a (109102939): arf-GAP with SH3 domain, ANK repeat and PH domain-containing protein 2-like [K12488]
* 109108104: arf-GAP with SH3 domain, ANK repeat and PH domain-containing protein 3-like [K12488]
* asap2b (109108208): arf-GAP with SH3 domain, ANK repeat and PH domain-containing protein 2-like [K12488]
* 109112767: arf-GAP with SH3 domain, ANK repeat and PH domain-containing protein 2-like [K12488]
* 109046804: LOW QUALITY PROTEIN: arf-GAP with coiled-coil, ANK repeat and PH domain-containing protein 2-like [K12489]
* 109051754: arf-GAP with coiled-coil, ANK repeat and PH domain-containing protein 2-like [K12489]
* 109054849: arf-GAP with coiled-coil, ANK repeat and PH domain-containing protein 3-like [K12489]
* 109059562: LOW QUALITY PROTEIN: arf-GAP with coiled-coil, ANK repeat and PH domain-containing protein 1-like [K12489]
* acap3a (109060211): arf-GAP with coiled-coil, ANK repeat and PH domain-containing protein 3-like [K12489]
* 109061579: arf-GAP with coiled-coil, ANK repeat and PH domain-containing protein 2-like [K12489]
* 109086138: arf-GAP with coiled-coil, ANK repeat and PH domain-containing protein 3-like isoform X1 [K12489]
* 109086139: arf-GAP with coiled-coil, ANK repeat and PH domain-containing protein 3-like isoform X1 [K12489]
* 109093684: arf-GAP with coiled-coil, ANK repeat and PH domain-containing protein 1-like [K12489]
* arap3 (109069922): arf-GAP with Rho-GAP domain, ANK repeat and PH domain-containing protein 3-like [K12490]
* 109108347: arf-GAP with Rho-GAP domain, ANK repeat and PH domain-containing protein 3-like isoform X1 [K12490]
* 109050039: LOW QUALITY PROTEIN: arf-GAP with GTPase, ANK repeat and PH domain-containing protein 3-like [K12491]
* 109088406: arf-GAP with GTPase, ANK repeat and PH domain-containing protein 3-like isoform X1 [K12491]
* 109096555: arf-GAP with GTPase, ANK repeat and PH domain-containing protein 1-like [K12491]
* 109105236: arf-GAP with GTPase, ANK repeat and PH domain-containing protein 1-like [K12491]
* arfgap1 (109069980): ADP-ribosylation factor GTPase-activating protein 1 isoform X1 [K12492]
* arfgap3 (109062599): ADP-ribosylation factor GTPase-activating protein 3-like isoform X1 [K12493]
* arfgap2 (109063307): ADP-ribosylation factor GTPase-activating protein 2 isoform X1 [K12493]
* 109063435: ADP-ribosylation factor GTPase-activating protein 3-like [K12493]
* 109066518: ADP-ribosylation factor GTPase-activating protein 2-like isoform X1 [K12493]
* 109046761: PH and SEC7 domain-containing protein 1-like isoform X1 [K12494]
* 109056546: PH and SEC7 domain-containing protein 3-like isoform X1 [K12494]
* psd3l (109059932): PH and SEC7 domain-containing protein 3-like [K12494]
* psd2 (109070410): PH and SEC7 domain-containing protein 2-like isoform X1 [K12494]
* 109070413: PH and SEC7 domain-containing protein 2-like isoform X1 [K12494]
* 109078290: PH and SEC7 domain-containing protein 1-like [K12494]
* 109093794: PH and SEC7 domain-containing protein 1-like [K12494]
* 109097271: PH and SEC7 domain-containing protein 3-like [K12494]
* 109100269: PH and SEC7 domain-containing protein 1-like [K12494]
* 109100309: uncharacterized protein LOC109100309 isoform X1 [K12494]
* 109100441: uncharacterized protein LOC109100441 [K12494]
* iqsec3b (109053929): IQ motif and SEC7 domain-containing protein 3 isoform X1 [K12495]
* 109059922: IQ motif and SEC7 domain-containing protein 1-like [K12495]
* 109061938: IQ motif and SEC7 domain-containing protein 2-like isoform X1 [K12495]
* 109065022: LOW QUALITY PROTEIN: IQ motif and SEC7 domain-containing protein 3-like [K12495]
* 109065545: IQ motif and SEC7 domain-containing protein 1-like [K12495]
* 109067369: IQ motif and SEC7 domain-containing protein 1-like isoform X1 [K12495]
* 109067372: IQ motif and SEC7 domain-containing protein 1-like isoform X1 [K12495]
* 109095692: IQ motif and SEC7 domain-containing protein 3-like isoform X1 [K12495]
* 109098853: LOW QUALITY PROTEIN: IQ motif and SEC7 domain-containing protein 1-like [K12495]
* iqsec2b (109099984): IQ motif and SEC7 domain-containing protein 2-like isoform X1 [K12495]
* 109106349: IQ motif and SEC7 domain-containing protein 3-like isoform X1 [K12495]
* 122145942: LOW QUALITY PROTEIN: IQ motif and SEC7 domain-containing protein 1-like [K12495]
* bin1a (109056614): myc box-dependent-interacting protein 1-like isoform X1 [K12562]
* 109061728: amphiphysin-like isoform X1 [K12562]
* 109093582: amphiphysin-like isoform X1 [K12562]
* 109097218: myc box-dependent-interacting protein 1-like isoform X1 [K12562]
* bin1b (109108560): myc box-dependent-interacting protein 1b isoform X1 [K12562]
* 109108989: myc box-dependent-interacting protein 1-like isoform X1 [K12562]
* 109065154: caveolin-2-like [K12958]
* 109065157: caveolin-2-like [K12958]
* 109073710: caveolin-2-like [K12958]
* 109081482: caveolin-2-like [K12958]
* cav4b (109088581): caveolin-2-like [K12958]
* 109097500: caveolin-2-like [K12958]
* 122138886: caveolin-2-like [K12958]
* cav3 (109047938): caveolin-3-like [K12959]
* 109068837: caveolin-3-like [K12959]
* 109081485: caveolin-3-like [K12959]
* nedd4l (109050295): E3 ubiquitin-protein ligase NEDD4-like isoform X1 [K13305; EC 2.3.2.26]
* 109089132: LOW QUALITY PROTEIN: E3 ubiquitin-protein ligase NEDD4-like [K13305; EC 2.3.2.26]
* folr (109053182): folate receptor alpha-like [K13649]
* 109080599: LOW QUALITY PROTEIN: riboflavin-binding protein-like [K13649]
* pip5kl1 (109084376): LOW QUALITY PROTEIN: phosphatidylinositol 4-phosphate 5-kinase-like protein 1 [K13712; EC 2.7.1.68]
* 109084495: LOW QUALITY PROTEIN: phosphatidylinositol 4-phosphate 5-kinase-like protein 1 [K13712; EC 2.7.1.68]
* chmp7 (109057904): charged multivesicular body protein 7 [K15053]
* 109057909: charged multivesicular body protein 7-like [K15053]
* 109085723: charged multivesicular body protein 7-like [K15053]
* actr2b (109061436): actin-related protein 2-B [K17260]
* zgc:101810 (109061596): actin-related protein 2-like [K17260]
* 109070818: actin-related protein 2-B-like [K17260]
* 109074348: actin-related protein 2-B-like [K17260]
* 109105997: actin-related protein 2-A [K17260]
* actr2a (109107448): actin-related protein 2-A [K17260]
* 122137799: actin-related protein 2-like [K17260]
* agap2 (109078872): arf-GAP with GTPase, ANK repeat and PH domain-containing protein 1-like isoform X1 [K17848]
* 109078875: arf-GAP with GTPase, ANK repeat and PH domain-containing protein 1-like isoform X1 [K17848]
* 109060629: sorting nexin-1-like [K17917]
* 109060835: sorting nexin-1-like [K17917]
* 109063394: sorting nexin-1-like isoform X1 [K17917]
* 109066318: sorting nexin-1-like [K17917]
* snx1b (109084052): sorting nexin-1 isoform X1 [K17917]
* 109091665: sorting nexin-2-like isoform X1 [K17917]
* snx2 (109093505): sorting nexin-2 [K17917]
* 122135543: sorting nexin-1-like isoform X1 [K17917]
* snx12 (109057277): sorting nexin-12-like isoform X1 [K17918]
* 109057278: sorting nexin-12 isoform X1 [K17918]
* 109063336: sorting nexin-3-like [K17918]
* 109071463: sorting nexin-3 isoform X1 [K17918]
* 109106001: sorting nexin-3-like [K17918]
* 109088720: sorting nexin-4-like [K17919]
* snx4 (109096025): sorting nexin-4 [K17919]
* snx5 (109064571): sorting nexin-5 isoform X1 [K17920]
* snx6 (109087265): sorting nexin-6 [K17920]
* si:dkey-28n18.9 (109091424): sorting nexin-5-like [K17920]
* 109105125: LOW QUALITY PROTEIN: sorting nexin-6-like [K17920]
* snx5 (109106163): sorting nexin-5-like [K17920]
* 109065889: arf-GAP with Rho-GAP domain, ANK repeat and PH domain-containing protein 1-like [K18439]
* 109070332: arf-GAP with Rho-GAP domain, ANK repeat and PH domain-containing protein 1-like isoform X1 [K18439]
* arap1 (109075340): arf-GAP with Rho-GAP domain, ANK repeat and PH domain-containing protein 1 isoform X1 [K18439]
* 109079458: arf-GAP with Rho-GAP domain, ANK repeat and PH domain-containing protein 3-like [K18439]
* arap1a (109090749): arf-GAP with Rho-GAP domain, ANK repeat and PH domain-containing protein 1 [K18439]
* arap2 (109066738): LOW QUALITY PROTEIN: arf-GAP with Rho-GAP domain, ANK repeat and PH domain-containing protein 2 [K18440]
* 109112428: arf-GAP with Rho-GAP domain, ANK repeat and PH domain-containing protein 2-like isoform X1 [K18440]
* 122133858: LOW QUALITY PROTEIN: arf-GAP with Rho-GAP domain, ANK repeat and PH domain-containing protein 2-like [K18440]
* 109046093: cytohesin-1 isoform X1 [K18441]
* 109053856: cytohesin-3 [K18441]
* 109055455: cytohesin-1-like [K18441]
* cyth3a (109055570): cytohesin-3-like [K18441]
* cyth4a (109057585): cytohesin-3-like [K18441]
* 109067519: cytohesin-1-like [K18441]
* 109078067: cytohesin-3-like [K18441]
* 109084691: LOW QUALITY PROTEIN: cytohesin-1-like [K18441]
* 109087682: cytohesin-2 [K18441]
* 109091909: cytohesin-4-like [K18441]
* 109092102: cytohesin-4-like [K18441]
* 109103897: cytohesin-1-like isoform X1 [K18441]
* cyth2 (109104575): cytohesin-2 isoform X1 [K18441]
* 109107277: cytohesin-3-like [K18441]
* 109107280: cytohesin-3-like [K18441]
* 109110624: cytohesin-3-like [K18441]
* 109049338: LOW QUALITY PROTEIN: brefeldin A-inhibited guanine nucleotide-exchange protein 1-like [K18442]
* 109051526: brefeldin A-inhibited guanine nucleotide-exchange protein 1-like [K18442]
* 109070371: brefeldin A-inhibited guanine nucleotide-exchange protein 2-like isoform X1 [K18442]
* 109078481: LOW QUALITY PROTEIN: brefeldin A-inhibited guanine nucleotide-exchange protein 2-like [K18442]
* 109084470: LOW QUALITY PROTEIN: brefeldin A-inhibited guanine nucleotide-exchange protein 1-like [K18442]
* 109074183: LOW QUALITY PROTEIN: Golgi-specific brefeldin A-resistance guanine nucleotide exchange factor 1-like [K18443]
* gbf1 (109101265): Golgi-specific brefeldin A-resistance guanine nucleotide exchange factor 1-like [K18443]
* 109050393: WAS protein family homolog 1-like [K18461]
* wash1 (109065981): WAS protein family homolog 1 [K18461]
* 109106348: LOW QUALITY PROTEIN: WAS protein family homolog 1-like [K18461]
* 109049812: WASH complex subunit FAM21-like isoform X1 [K18462]
* 109050238: LOW QUALITY PROTEIN: WASH complex subunit 2-like [K18462]
* 109052694: WASH complex subunit CCDC53 [K18463]
* washc3 (109068507): WASH complex subunit 3 [K18463]
* 109094802: LOW QUALITY PROTEIN: WASH complex subunit strumpellin-like [K18464]
* washc5 (109094817): LOW QUALITY PROTEIN: WASH complex subunit strumpellin-like [K18464]
* 109050947: LOW QUALITY PROTEIN: WASH complex subunit 7-like [K18465]
* 109073887: LOW QUALITY PROTEIN: WASH complex subunit 7-like [K18465]
* 109089864: WASH complex subunit 4 [K18465]
* 109068345: vacuolar protein sorting-associated protein 26B-like [K18466]
* 109068417: vacuolar protein sorting-associated protein 26B-like [K18466]
* 109082165: vacuolar protein sorting-associated protein 26A [K18466]
* 109082166: vacuolar protein sorting-associated protein 26A-like [K18466]
* 109084040: vacuolar protein sorting-associated protein 26B-like [K18466]
* vps26b (109103887): vacuolar protein sorting-associated protein 26B [K18466]
* 109103898: vacuolar protein sorting-associated protein 26B-like [K18466]
* vps29 (109045174): vacuolar protein sorting-associated protein 29 isoform X1 [K18467]
* 109045175: vacuolar protein sorting-associated protein 29 isoform X1 [K18467]
* 109056288: vacuolar protein sorting-associated protein 35-like [K18468]
* 109056304: LOW QUALITY PROTEIN: vacuolar protein sorting-associated protein 35-like [K18468]
* 109065986: actin-related protein 3-like [K18584]
* actr3b (109087213): LOW QUALITY PROTEIN: actin-related protein 3B [K18584]
* 109089286: actin-related protein 3B-like [K18584]
* 109091132: actin-related protein 3B-like [K18584]
* actr3 (109100980): actin-related protein 3 [K18584]
* 109089670: protein kinase C zeta type-like [K18952; EC 2.7.11.13]
* prkcz (109095435): protein kinase C zeta type-like [K18952; EC 2.7.11.13]
* 109095450: protein kinase C zeta type-like isoform X1 [K18952; EC 2.7.11.13]
* 109078746: protrudin [K19368]
* 109049485: WAS\/WASL-interacting protein family member 2-like [K19475]
* wipf2b (109049487): LOW QUALITY PROTEIN: WAS/WASL-interacting protein family member 2-like [K19475]
* 109051523: WAS/WASL-interacting protein family member 2-like [K19475]
* 109051953: WAS\/WASL-interacting protein family member 2-like [K19475]
* 109073970: LOW QUALITY PROTEIN: WAS/WASL-interacting protein family member 1-like [K19475]
* wipf1 (109073978): WAS/WASL-interacting protein family member 1 [K19475]
* wipf3 (109076119): WAS/WASL-interacting protein family member 3-like [K19475]
* 109095861: WAS\/WASL-interacting protein family member 1-like isoform X1 [K19475]
* wipf1a (109096574): WAS/WASL-interacting protein family member 1-like [K19475]
* 109111801: WAS\/WASL-interacting protein family member 3-like isoform X1 [K19475]
* 109093507: vacuolar protein sorting-associated protein IST1 [K19476]
* ist1 (109102397): vacuolar protein sorting-associated protein IST1 [K19476]
* sh3glb2a (109047841): endophilin-B2-like isoform X1 [K21269]
* 109050887: endophilin-B2-like [K21269]
* 109070654: endophilin-B2-like [K21269]
* 109078633: endophilin-B2-like isoform X1 [K21269]
* 109079940: endophilin-B2-like [K21269]
* 109069904: E3 ubiquitin-protein ligase CBL-B-like isoform X1 [K22517; EC 2.3.2.27]
* 109112058: E3 ubiquitin-protein ligase CBL-B-like isoform X1 [K22517; EC 2.3.2.27]
* 109085509: E3 ubiquitin-protein ligase CBL-like isoform X1 [K22518; EC 2.3.2.27]
* 109105962: E3 ubiquitin-protein ligase CBL-like isoform X1 [K22518; EC 2.3.2.27]
* 109050088: dynamin-2 isoform X1 [K23484; EC 3.6.5.5]
* 109053292: dynamin-2-like isoform X1 [K23484; EC 3.6.5.5]
* 109087322: dynamin-2-like isoform X1 [K23484; EC 3.6.5.5]
* dnm2a (109087348): dynamin-2 isoform X1 [K23484; EC 3.6.5.5]
* 109063125: mothers against decapentaplegic homolog 3 [K23605]
* smad3a (109092667): mothers against decapentaplegic homolog 3 [K23605]
* 109097820: mothers against decapentaplegic homolog 3 [K23605]
* smad3b (109109148): mothers against decapentaplegic homolog 3b isoform X1 [K23605]
* 109046942: neural Wiskott-Aldrich syndrome protein-like [K23612]
* 109052902: neural Wiskott-Aldrich syndrome protein-like isoform X1 [K23612]
* wasla (109053658): WASP like actin nucleation promoting factor a isoform X1 [K23612]
* 109077058: neural Wiskott-Aldrich syndrome protein-like isoform X1 [K23612]
* 109094885: wiskott-Aldrich syndrome protein-like [K23612]
* chmp4c (109046291): LOW QUALITY PROTEIN: charged multivesicular body protein 4b-like [K24782]
* 122135502: charged multivesicular body protein 4c-like isoform X1 [K24782]
